Organism: Eubacterium callanderi. Proteins placed by automatic annotation (unreviewed entries).

Sub-pathway: L-glutamate 5-semialdehyde from L-glutamate
Step 1 of 2: glutamate 5-kinase (EC 2.7.2.11). Genes: proB (ELI_2059, E3GMH9)
  L-glutamate + ATP = L-glutamyl 5-phosphate + ADP [RHEA:14877]
Step 2 of 2: glutamate-5-semialdehyde dehydrogenase (EC 1.2.1.41). Genes: proA (ELI_0635, E3GJ16)
  L-glutamate 5-semialdehyde + phosphate + NADP(+) = L-glutamyl 5-phosphate + NADPH + H(+) [RHEA:19541]

Sub-pathway: L-proline from L-glutamate 5-semialdehyde
Step 1 of 1: pyrroline-5-carboxylate reductase (EC 1.5.1.2). Genes: proC (ELI_1030, E3GKL1)
  L-proline + NADP(+) = (S)-1-pyrroline-5-carboxylate + NADPH + 2 H(+) [RHEA:14109]
  L-proline + NAD(+) = (S)-1-pyrroline-5-carboxylate + NADH + 2 H(+) [RHEA:14105]

Pathway: L-proline biosynthesis (amino-acid biosynthesis) in Eubacterium callanderi.
